A KEGG organism pathway
Organism: Vitreoscilla massiliensis (Prokaryotes > Bacteria > Betaproteobacteria > Vitreoscilla)
The steps and any description are KEGG's general ones. This genome's genes are matched to them by orthology.
Only part of this genome's gene assignments is listed here.

Reaction sequence 1 (genes listed for only part of it)
1) Pyruvate => (R)-2-Methylmalate. Reaction R07399.
2) (R)-2-Methylmalate <=> 2-Methylmaleate. (R)-2-Methylmalate <=> 2-Methylmaleate + H2O (R03896, EC 4.2.1.35). Catalysed by 3-isopropylmalate/(R)-2-methylmalate dehydratase large subunit: leuC (LVJ82_00140); 3-isopropylmalate/(R)-2-methylmalate dehydratase small subunit: leuD (LVJ82_00150).
3) 2-Methylmaleate <=> D-erythro-3-Methylmalate. 2-Methylmaleate + H2O <=> D-erythro-3-Methylmalate (R03898, EC 4.2.1.35). Catalysed by 3-isopropylmalate/(R)-2-methylmalate dehydratase large subunit: leuC; 3-isopropylmalate/(R)-2-methylmalate dehydratase small subunit: leuD.
4) D-erythro-3-Methylmalate <=> 2-Oxobutanoate. 2-Oxobutanoate + CO2 + NADH + H+ <=> D-erythro-3-Methylmalate + NAD+ (R00994, EC 1.1.1.85). Catalysed by 3-isopropylmalate dehydrogenase: leuB (LVJ82_00155).

Further reactions
- Pyruvate => Parapyruvate. Parapyruvate <=> 2 Pyruvate (R00008, EC 4.1.3.17). Catalysed by 4-hydroxy-4-methyl-2-oxoglutarate aldolase: ligK (LVJ82_10340).
- Pyruvate => (S)-2-Acetolactate. (S)-2-Acetolactate + CO2 <=> 2 Pyruvate (R00226, EC 2.2.1.6). Catalysed by acetolactate synthase I/II/III large subunit: LVJ82_01735, ilvB (LVJ82_15845); acetolactate synthase I/III small subunit: ilvN (LVJ82_15850).
- Itaconate <=> Itaconyl-CoA. ATP + Itaconate + CoA <=> ADP + Orthophosphate + Itaconyl-CoA (R02404, EC 6.2.1.5). Catalysed by succinyl-CoA synthetase alpha subunit: sucD (LVJ82_11240); succinyl-CoA synthetase beta subunit: sucC (LVJ82_11235).

Name of this pathway: C5-Branched dibasic acid metabolism - Vitreoscilla massiliensis
KEGG pathway vms00660
Class: Metabolism > Carbohydrate metabolism
